Organism: Brassica napus
Source: MapMan bin assignment (PLAZA 5.0)

Genes assigned to this bin (42):
A01p18250, A01p21530, A01p34220, A01p37410, A02p03130, A02p36870, A02p41290, A03p07260, A03p41830, A03p46630, A03p46660, A05p45090, A06p06450, A06p39810, A08p20530, A08p34340, A09p04760, A09p07150, A10p23340, C01p23250, C01p26880, C01p43610, C01p47320, C02p07850, C02p55920,
C02p61260, C03p08340, C03p20010, C03p51210, C05p07850, C05p23840, C07p38330, C07p44700, C07p44730, C07p46460, C08p10190, C08p13190, C09p05160, C09p08000, C09p08010, C09p61480, C09p75590

MapMan bin: Cell wall organisation > cellulose > cellulose-hemicellulose network assembly > regulatory protein (COB)
Identifier: 21.1.2.2
Parent bin: Cell wall organisation > cellulose > cellulose-hemicellulose network assembly
